MapMan bin: Protein biosynthesis > mRNA quality control > Exon Junction complex (EJC) > peripheral components > component SRm160
Species: Pisum sativum
Database: MapMan bin assignment (PLAZA 5.0)
Identifier: 17.3.1.2.2
Parent bin: Protein biosynthesis > mRNA quality control > Exon Junction complex (EJC) > peripheral components

Genes assigned to this bin (1):
- Psat7g210320
